Alpha-ribazole biosynthesis in Nakamurella panacisegetis

Class: Nucleoside biosynthesis. Proteins placed by automatic annotation (unreviewed entries).

Sub-pathway: alpha-ribazole from 5,6-dimethylbenzimidazole
Step 1 of 2: nicotinate-nucleotide--dimethylbenzimidazole phosphoribosyltransferase (EC 2.4.2.21). Genes: SAMN04515671_1717 (A0A1H0LLY3)
  5,6-dimethylbenzimidazole + nicotinate beta-D-ribonucleotide = alpha-ribazole 5'-phosphate + nicotinate + H(+) [RHEA:11196]
